# Phytohormone action > brassinosteroid > perception and signal transduction > protein phosphatase (BSU/BSL)

Organism: Spirodela polyrhiza
Source: MapMan bin assignment (PLAZA 5.0)

Genes assigned to this bin (3):
- Spipo24G0032300
- Spipo3G0087900
- Spipo6G0007500

Identifier: 11.3.2.2
Parent bin: Phytohormone action > brassinosteroid > perception and signal transduction
